AMP biosynthesis via salvage pathway in Lentzea albida

Class: Purine metabolism. Proteins placed by automatic annotation (unreviewed entries).

Sub-pathway: AMP from ADP
Step 1 of 1: adenylate kinase (EC 2.7.4.3). Genes: adk (SAMN04488000_104376, A0A1H9IYC8)
  AMP + ATP = 2 ADP [RHEA:12973]

Sub-pathway: AMP from adenine
Step 1 of 1: adenine phosphoribosyltransferase (EC 2.4.2.7). Genes: apt (SAMN04488000_103423, A0A1H9H7G5)
  AMP + diphosphate = 5-phospho-alpha-D-ribose 1-diphosphate + adenine [RHEA:16609]
